One subsystem of EMBL GEMs Pelagirhabdus alkalitolerans S5, a genome-scale metabolic model of Pelagirhabdus alkalitolerans S5: 4 reactions and 6 genes.
The model file names no subsystems; reactions are grouped by the subsystem or pathway that their identifiers have in BiGG, VMH, KEGG or MetaCyc, so a group may be only a fragment of its pathway.

1. Hydroxyacylglutathione hydrolase, EC 3.1.2.6
   H2O + (R)-S-Lactoylglutathione => Reduced glutathione + H+ + D-Lactate  (cytosol)
   Genes: WP_090794579.1

2. Methylglyoxal synthase, EC 4.2.3.3
   Dihydroxyacetone phosphate => Methylglyoxal + Phosphate  (cytosol)
   Genes: WP_090793568.1 or WP_090795074.1 (can also be spontaneous)

3. Aldose reductase (methylglyoxal), EC 1.1.1.-
   H+ + Methylglyoxal + NADPH => Acetol + NADP+  (cytosol)
   Genes: WP_090791532.1 or WP_090796476.1

4. D-Lactaldehyde:NAD+ 1-oxidoreductase, EC 1.1.1.79
   H+ + Methylglyoxal + NADH => D-Lactaldehyde + NAD+  (cytosol)
   Genes: WP_090796119.1

Genes: WP_090791532.1, WP_090796476.1, WP_090794579.1, WP_090796119.1, WP_090793568.1, WP_090795074.1

Subsystem: Methylglyoxal Metabolism